MapMan bin: Protein homeostasis > protein quality control > ER Quality Control (ERQC) machinery > calnexin/calreticulin chaperone system > CNX-CRT cycle > lectin chaperone (CNX)
Species: Eucalyptus grandis
Database: MapMan bin assignment (PLAZA 5.0)
Identifier: 19.1.1.1.1.1
Parent bin: Protein homeostasis > protein quality control > ER Quality Control (ERQC) machinery > calnexin/calreticulin chaperone system > CNX-CRT cycle

Genes assigned to this bin (1):
- LOC104433743 (calnexin homolog)
